# Other glycan degradation - Ursus americanus (American black bear)
KEGG pathway uar00511
Organism: Ursus americanus (American black bear) (Eukaryotes > Animals > Mammals > Carnivora)
Genes are placed on KEGG's reference pathway by orthology. The organism may not use every step.
Class: Metabolism > Glycan biosynthesis and metabolism

[Genes]
- NEU1 (123790985): sialidase-1 [K01186; EC 3.2.1.18]
- MAN2C1 (123790665): alpha-mannosidase 2C1 isoform X1 [K01191; EC 3.2.1.24]
- MANBA (123788926): beta-mannosidase isoform X1 [K01192; EC 3.2.1.25]
- GBA1 (123783415): lysosomal acid glucosylceramidase isoform X1 [K01201; EC 3.2.1.45]
- FUCA1 (123782297): tissue alpha-L-fucosidase isoform X1 [K01206; EC 3.2.1.51]
- FUCA2 (123800414): plasma alpha-L-fucosidase [K01206; EC 3.2.1.51]
- ENGASE (123803243): cytosolic endo-beta-N-acetylglucosaminidase isoform X1 [K01227; EC 3.2.1.96]
- AGA (123802599): N(4)-(beta-N-acetylglucosaminyl)-L-asparaginase isoform X1 [K01444; EC 3.5.1.26]
- GLB1 (123792858): LOW QUALITY PROTEIN: beta-galactosidase [K12309; EC 3.2.1.23]
- MAN2B1 (123777730): lysosomal alpha-mannosidase isoform X1 [K12311; EC 3.2.1.24]
- 123775776: epididymis-specific alpha-mannosidase-like [K12312; EC 3.2.1.24]
- 123787076: LOW QUALITY PROTEIN: epididymis-specific alpha-mannosidase-like [K12312; EC 3.2.1.24]
- NEU2 (123790054): sialidase-2 [K12357; EC 3.2.1.18]
- NEU4 (123791253): sialidase-4 [K12357; EC 3.2.1.18]
- NEU3 (123804206): sialidase-3 isoform X1 [K12357; EC 3.2.1.18]
- HEXA (123790709): beta-hexosaminidase subunit alpha [K12373; EC 3.2.1.52]
- HEXB (123800193): beta-hexosaminidase subunit beta [K12373; EC 3.2.1.52]
- HEXD (123777898): hexosaminidase D isoform X1 [K14459; EC 3.2.1.52]
- GBA2 (123781160): non-lysosomal glucosylceramidase [K17108; EC 3.2.1.45]
